Organism: Mus musculus (translated from human by orthology)

Regulation collected from pathway and interaction resources:
Foxp3 (Forkhead box protein P3) regulates transcription of [this gene product] [HTRIdb; PMID 20554955]
Binding partners, no direction known: Timm10 [HINT, IntAct, SPIKE; PMID 14726512, 16387659, 32901109, 33961781, 30021884, 17145710]; Timm10b [HINT, SPIKE; PMID 14726512, 32901109, 17145710]; Timm22 [HINT, SPIKE; PMID 14726512, 32901109, 17145710]

Target: Timm9
Identifier: Q9WV98
Protein name: Mitochondrial import inner membrane translocase subunit Tim9